L-isoleucine biosynthesis in Flagellimonas olearia

Class: Amino-acid biosynthesis. Proteins placed by automatic annotation (unreviewed entries).

Sub-pathway: 2-oxobutanoate from L-threonine
Step 1 of 1: threonine ammonia-lyase (EC 4.3.1.19). Genes: ilvA (DN53_00825, A0A444VPQ8)
  L-threonine = 2-oxobutanoate + NH4(+) [RHEA:22108]

Sub-pathway: L-isoleucine from 2-oxobutanoate
Step 1 of 4: acetolactate synthase (EC 2.2.1.6). Genes: DN53_00845 (A0A444VPS1), DN53_00835 (A0A444VQ05)
  2 pyruvate + H(+) = (2S)-2-acetolactate + CO2 [RHEA:25249]
Step 2 of 4: ketol-acid reductoisomerase (NADP(+)) (EC 1.1.1.86); ketol-acid reductoisomerase [NAD(P)(+)] (EC 1.1.1.383). Genes: ilvC (DN53_00830, A0A444VPR0)
  (2R)-2,3-dihydroxy-3-methylbutanoate + NADP(+) = (2S)-2-acetolactate + NADPH + H(+) [RHEA:22068]
  (2R,3R)-2,3-dihydroxy-3-methylpentanoate + NADP(+) = (S)-2-ethyl-2-hydroxy-3-oxobutanoate + NADPH + H(+) [RHEA:13493]
Step 3 of 4: dihydroxy-acid dehydratase (EC 4.2.1.9). Genes: ilvD (DN53_00850, A0A444VQ26)
  (2R,3R)-2,3-dihydroxy-3-methylpentanoate = (S)-3-methyl-2-oxopentanoate + H2O [RHEA:27694]
  (2R)-2,3-dihydroxy-3-methylbutanoate = 3-methyl-2-oxobutanoate + H2O [RHEA:24809]
Step 4 of 4: branched-chain-amino-acid transaminase (EC 2.6.1.42). Genes: DN53_03720 (A0A444VRT7)
  L-leucine + 2-oxoglutarate = 4-methyl-2-oxopentanoate + L-glutamate [RHEA:18321]
  L-isoleucine + 2-oxoglutarate = (S)-3-methyl-2-oxopentanoate + L-glutamate [RHEA:24801]
  L-valine + 2-oxoglutarate = 3-methyl-2-oxobutanoate + L-glutamate [RHEA:24813]
